MapMan bin: Cytoskeleton organisation > microtubular network > microtubule Tubulin heterodimer formation > Augmin gamma-Tubulin Ring Complex recruiting complex > component AUG6
Species: Citrus clementina
Database: MapMan bin assignment (PLAZA 5.0)
Identifier: 20.1.2.2.6
Parent bin: Cytoskeleton organisation > microtubular network > microtubule Tubulin heterodimer formation > Augmin gamma-Tubulin Ring Complex recruiting complex

Genes assigned to this bin (1):
- LOC18053591 (AUGMIN subunit 6)
